One subsystem of Penicillium chrysogenum genome-scale model (ModelSEED/ModelSEEDDatabase), a genome-scale metabolic model of Penicillium chrysogenum: 7 reactions.

1. L-cysteine:[ThiI] sulfurtransferase, EC 2.8.1.7
   cysteine-[enzyme] + L-cysteine -> L-alanine + S-sulfanylcysteine-[enzyme]  (mitochondria)

2. ATP:4-amino-2-methyl-5-phosphomethylpyrimidine phosphotransferase, EC 2.7.4.7
   4-amino-2-methyl-5-phosphomethylpyrimidine + ATP -> 4-amino-2-methyl-5-diphosphomethylpyrimidine + ADP  (cytosol)

3. 2-methyl-4-amino-5-hydroxymethylpyrimidine-diphosphate:4-methyl-5-(2-phosphoethyl)-thiazole 2-methyl-4-aminopyridine-5-methenyltransferase, EC 2.5.1.3
   4-amino-2-methyl-5-diphosphomethylpyrimidine + 4-methyl-5-(2-phosphonooxyethyl)thiazole -> diphosphate + thiamin monophosphate  (cytosol)

4. thiamin monophosphate phosphohydrolase, EC 3.1.3.-
   H2O + thiamin monophosphate -> phosphate + thiamin  (cytosol)

5. ATP:thiamine diphosphotransferase, EC 2.7.6.2
   ATP + thiamin -> AMP + thiamin diphosphate  (cytosol)

6. thiamin diphosphate phosphohydrolase, EC 3.6.1.15
   H2O + thiamin diphosphate -> phosphate + thiamin monophosphate  (cytosol)

7. ATP:4-methyl-5-(2-hydroxyethyl)-thiazole 2-phosphotransferase, EC 2.7.1.50
   5-(2-hydroxyethyl)-4-methylthiazole + ATP -> 4-methyl-5-(2-phosphonooxyethyl)thiazole + ADP  (cytosol)

Subsystem: Thiamine metabolism